L-histidine degradation into L-glutamate in Noviherbaspirillum denitrificans

Class: Amino-acid degradation. Proteins placed by automatic annotation (unreviewed entries).

Sub-pathway: N-formimidoyl-L-glutamate from L-histidine
Step 1 of 3: histidine ammonia-lyase (EC 4.3.1.3). Genes: hutH (AYR66_08100, A0A254TIG2)
  L-histidine = trans-urocanate + NH4(+) [RHEA:21232]
Step 2 of 3: urocanate hydratase (EC 4.2.1.49). Genes: hutU (AYR66_08095, A0A254TBE5)
  4-imidazolone-5-propanoate = trans-urocanate + H2O [RHEA:13101]
Step 3 of 3: imidazolonepropionase (EC 3.5.2.7). Genes: hutI (AYR66_05240, A0A254TH19)
  4-imidazolone-5-propanoate + H2O = N-formimidoyl-L-glutamate [RHEA:23660]
